Organism: Neolewinella litorea. Proteins placed by automatic annotation (unreviewed entries).

Sub-pathway: D-xylulose 5-phosphate from L-arabinose (bacterial route)
Step 1 of 3: L-arabinose isomerase (EC 5.3.1.4). Genes: araA (E4021_15540, A0A4S4NAH7)
  beta-L-arabinopyranose = L-ribulose [RHEA:14821]
Step 2 of 3: ribulokinase (EC 2.7.1.16). Genes: araB (E4021_15530, A0A4S4NJM2)
  L-ribulose + ATP = L-ribulose 5-phosphate + ADP + H(+) [RHEA:22072]
  D-ribulose + ATP = D-ribulose 5-phosphate + ADP + H(+) [RHEA:17601]

Pathway: L-arabinose degradation via L-ribulose (carbohydrate degradation) in Neolewinella litorea.
